DNAI1
Organism: Homo sapiens
Evidence: text mining, prediction, high-throughput screens or automatic expansion of pathway diagrams; not curated as such by hand
Identifier: Q9UI46
Protein name: Dynein axonemal intermediate chain 1

Text-mined or predicted regulation:
Transcription factors without a cited paper, each regulates transcription of DNAI1: CEBPA, CTCF, E2F4, EGR1, ETS1, FOS, FOXA1, FOXP1, TFAP2C [PAZAR, DoRothEA confidence D]; NFKB1, REST [ReMap, DoRothEA confidence D]